Organism: Trochodendron aralioides
Source: MapMan bin assignment (PLAZA 5.0)

Component (3):
TAR626G0126, TAR626G0261, TAR728G0001

Component (2):
TAR629G1122, TAR622G0049

MapMan bin: Cell cycle organisation > mitosis and meiosis > meiotic recombination > DNA strand exchange > HOP2-MND1 presynaptic filament stabilization complex
Identifier: 13.3.5.4.5
Parent bin: Cell cycle organisation > mitosis and meiosis > meiotic recombination > DNA strand exchange
Child terms with annotated genes: Cell cycle organisation > mitosis and meiosis > meiotic recombination > DNA strand exchange > HOP2-MND1 presynaptic filament stabilization complex > component MND1 (3); Cell cycle organisation > mitosis and meiosis > meiotic recombination > DNA strand exchange > HOP2-MND1 presynaptic filament stabilization complex > component HOP2 (2)
